Organism: Lutibacter profundi LP1, genome GCF_001543325.1 (Bacteroidota); 7 of 46 orthologous groups of one pathway present.

- Csm3, CRISPR-Cas system type III CSM-effector complex subunit Csm3, RAMP superfamily Cas7 group (COG1337): Lupro_RS02540 (WP_068206006.1, 495 aa)
- Cas2, CRISPR/Cas system-associated endoribonuclease Cas2 (COG1343): Lupro_RS02575 (WP_068206019.1, 96 aa)
- Cas10, CRISPR/Cas system-associated protein Cas10, large subunit of type III CRISPR-Cas systems, contains HD superfamily nuclease domain (COG1353): Lupro_RS02530 (WP_068205995.1, 476 aa)
- Cas1, CRISPR-Cas system-associated integrase Cas1 (COG1518): Lupro_RS02570 (WP_068206017.1, 330 aa), Lupro_RS03745 (WP_068206404.1, 294 aa)
- Cmr6, CRISPR/Cas system CMR subunit Cmr6, Cas7 group, RAMP superfamily (COG1604): Lupro_RS02535 (WP_068206001.1, 681 aa)
- Cas9, CRISPR-Cas system type-II protein Cas9 (COG3513): Lupro_RS03760 (WP_068206408.1, 1128 aa)
- Csx10gr5, CRISPR-Cas system type II-D effector complex subunit Csx10, RAMP superfamily Cas5 group (COG5950): Lupro_RS02535 (WP_068206001.1, 681 aa)
Not found in this genome: Cas3 (COG1203), Csm5 (COG1332), Cmr4 (COG1336), Cmr1 (COG1367), Csm2 (COG1421), Cas4 (COG1468), Csx1 (COG1517), Csm4 (COG1567), Cas6 (COG1583), Cas5 (COG1688), Cmr3 (COG1769), Cas7 (COG1857), Cas3 (COG2254), Cmr5 (COG3337), Csa3 (COG3415), Cas7 (COG3649), Csm6 (COG4006), Cas4 (COG4343), Cas6a (COG5551), Cas10d (COG5930), Cas12a (COG5931), Cas3f (COG5932), Cas5f (COG5933), Cas6e (COG5934), Cas6f (COG5935), Cas7f (COG5936), Cas8a4 (COG5937), Cas8b1 (COG5938), Cas8b2 (COG5939), Cas8b3 (COG5940), Cas8c (COG5941), Cas8e (COG5942), Cas8f (COG5943), Cas8g1 (COG5944), Csb1gr7 (COG5945), Csb5gr5 (COG5946), Csc1gr5 (COG5947), Csc2gr7 (COG5948), Cse2gr11 (COG5949)

Pathway or system: CRISPR-Cas system.
